Organism: Metarhizium guizhouense ARSEF 977. Proteins placed by automatic annotation (unreviewed entries).

Member: sphingolipid 4-desaturase (EC 1.14.19.17). Genes: MGU_06642 (A0A0B4I1J0)
  an N-acylsphinganine + 2 Fe(II)-[cytochrome b5] + O2 + 2 H(+) = an N-acylsphing-4-enine + 2 Fe(III)-[cytochrome b5] + 2 H2O [RHEA:46544]
Other members. Genes: MGU_06056 (A0A0B4H4F6), MGU_00576 (A0A0B4HKV7)

Pathway: sphingolipid metabolism (lipid metabolism) in Metarhizium guizhouense ARSEF 977.
